MapMan bin: Coenzyme metabolism > tetrapyrrol biosynthesis
Species: Oropetium thomaeum
Database: MapMan bin assignment (PLAZA 5.0)
Identifier: 7.12
Parent bin: Coenzyme metabolism
Child terms with annotated genes: Coenzyme metabolism > tetrapyrrol biosynthesis > 5-aminolevulinic acid formation (6); Coenzyme metabolism > tetrapyrrol biosynthesis > uroporphyrinogen III formation (3); Coenzyme metabolism > tetrapyrrol biosynthesis > siroheme biosynthesis (2); Coenzyme metabolism > tetrapyrrol biosynthesis > protoporphyrin IX formation (5); Coenzyme metabolism > tetrapyrrol biosynthesis > heme biosynthesis and modification (5)

Coenzyme metabolism > tetrapyrrol biosynthesis > 5-aminolevulinic acid formation (6):
Ot_Chr2_gn32301, Ot_Chr1_g09411, Ot_Chr5_g03405, Ot_Chr1_g14193, Ot_Chr1_g02602, Ot_Chr9_g13893

Coenzyme metabolism > tetrapyrrol biosynthesis > uroporphyrinogen III formation (3):
Ot_Chr1_gn31296, Ot_Chr1_g18300, Ot_Chr2_g16314

Coenzyme metabolism > tetrapyrrol biosynthesis > siroheme biosynthesis (2):
Ot_Chr3_g11858 Ot_Chr1_gn31164

Coenzyme metabolism > tetrapyrrol biosynthesis > protoporphyrin IX formation (5):
Ot_Chr3_gn33931, Ot_Chr6_g01654, Ot_Chr2_g10600, Ot_Chr4_g01267, Ot_Chr3_g19515

Coenzyme metabolism > tetrapyrrol biosynthesis > heme biosynthesis and modification (5):
Ot_Chr1_g02471, Ot_Chr2_g06806, Ot_Chr2_g17504, Ot_Chr3_g09942, Ot_Chr4_g19752
